Organism: Serratia symbiotica str. Tucson. Proteins placed by automatic annotation (unreviewed entries).

Sub-pathway: dimethylallyl diphosphate from (2E)-4-hydroxy-3-methylbutenyl diphosphate
Step 1 of 1: 4-hydroxy-3-methylbut-2-enyl diphosphate reductase (EC 1.17.7.4). Genes: ispH (SSYM_2434, E9CPI1)
  dimethylallyl diphosphate + 2 oxidized [2Fe-2S]-[ferredoxin] + H2O = (2E)-4-hydroxy-3-methylbut-2-enyl diphosphate + 2 reduced [2Fe-2S]-[ferredoxin] + 2 H(+) [RHEA:24825]
  isopentenyl diphosphate + 2 oxidized [2Fe-2S]-[ferredoxin] + H2O = (2E)-4-hydroxy-3-methylbut-2-enyl diphosphate + 2 reduced [2Fe-2S]-[ferredoxin] + 2 H(+) [RHEA:24488]

Pathway: dimethylallyl diphosphate biosynthesis (isoprenoid biosynthesis) in Serratia symbiotica str. Tucson.
